Protoporphyrin-IX biosynthesis in Sutterella parvirubra YIT 11816

Class: Porphyrin-containing compound metabolism. Proteins placed by automatic annotation (unreviewed entries).

Sub-pathway: 5-aminolevulinate from L-glutamyl-tRNA(Glu)
Step 1 of 2: glutamyl-tRNA reductase (EC 1.2.1.70). Genes: hemA (HMPREF9440_00841, H3KDN2)
  (S)-4-amino-5-oxopentanoate + tRNA(Glu) + NADP(+) = L-glutamyl-tRNA(Glu) + NADPH + H(+) [RHEA:12344]

Sub-pathway: coproporphyrinogen-III from 5-aminolevulinate
Step 1 of 4: porphobilinogen synthase (EC 4.2.1.24). Genes: HMPREF9440_00111 (H3KBL5)
  2 5-aminolevulinate = porphobilinogen + 2 H2O + H(+) [RHEA:24064]
Step 2 of 4: hydroxymethylbilane synthase (EC 2.5.1.61). Genes: hemC (HMPREF9440_00404, H3KCF2)
  4 porphobilinogen + H2O = hydroxymethylbilane + 4 NH4(+) [RHEA:13185]
Step 3 of 4: uroporphyrinogen-III synthase (EC 4.2.1.75). Genes: HMPREF9440_00405 (H3KCF3)
  hydroxymethylbilane = uroporphyrinogen III + H2O [RHEA:18965]
Step 4 of 4: uroporphyrinogen decarboxylase (EC 4.1.1.37). Genes: hemE (HMPREF9440_00007, H3KBB2)
  uroporphyrinogen III + 4 H(+) = coproporphyrinogen III + 4 CO2 [RHEA:19865]

Sub-pathway: protoporphyrinogen-IX from coproporphyrinogen-III (AdoMet route)
Step 1 of 1: coproporphyrinogen dehydrogenase (EC 1.3.98.3). Genes: HMPREF9440_00207 (H3KBW0)
  coproporphyrinogen III + 2 S-adenosyl-L-methionine = protoporphyrinogen IX + 2 5'-deoxyadenosine + 2 L-methionine + 2 CO2 [RHEA:15425]

Sub-pathway: protoporphyrin-IX from protoporphyrinogen-IX
Step 1 of 1: protoporphyrinogen IX dehydrogenase (quinone) (EC 1.3.5.3). Genes: hemG (HMPREF9440_00707, H3KD98)
  protoporphyrinogen IX + 3 a menaquinone = protoporphyrin IX + 3 a menaquinol [RHEA:27409]
  protoporphyrinogen IX + 3 a quinone = protoporphyrin IX + 3 a quinol [RHEA:65032]
  protoporphyrinogen IX + 3 a ubiquinone = protoporphyrin IX + 3 a ubiquinol [RHEA:63936]
